Organism: Chenopodium quinoa
Source: MapMan bin assignment (PLAZA 5.0)

Genes assigned to this bin (3):
- LOC110683586 (probable CCR4-associated factor 1 homolog 11)
- LOC110688149 (probable CCR4-associated factor 1 homolog 11)
- LOC110730152 (probable CCR4-associated factor 1 homolog 9)

MapMan bin: RNA processing > RNA surveillance > mRNA deadenylation-dependent decay > mRNA deadenylation > CCR4-NOT complex > deadenylase component CAF1
Identifier: 16.4.2.1.2.2
Parent bin: RNA processing > RNA surveillance > mRNA deadenylation-dependent decay > mRNA deadenylation > CCR4-NOT complex
